One subsystem of Lelliottia_amnigena_S31_bc31_testmultiplegenomes (TheMEMOLab/SalmonMicrobialGenomeAtlas_SMGA), a genome-scale metabolic model of Lelliottia amnigena: 183 reactions and 529 genes (part 3 of 3).

122. L-proline transport via ABC system
   ATP [cytosol] + H2O [cytosol] + L-proline [extracellular space] => ADP [cytosol] + H+ [cytosol] + phosphate [cytosol] + L-proline [cytosol]
   Genes: (Lelliottia_amnigena_S31_bc31__testmultiplegenomes.RAST.CDS.6347 or Lelliottia_amnigena_S31_bc31__testmultiplegenomes.RAST.CDS.6386 or Lelliottia_amnigena_S31_bc31__testmultiplegenomes.RAST.CDS.6385 or Lelliottia_amnigena_S31_bc31__testmultiplegenomes.RAST.CDS.6387) or Lelliottia_amnigena_S31_bc31__testmultiplegenomes.RAST.CDS.6383 or (Lelliottia_amnigena_S31_bc31__testmultiplegenomes.RAST.CDS.6349 or Lelliottia_amnigena_S31_bc31__testmultiplegenomes.RAST.CDS.6348) or (Lelliottia_amnigena_S31_bc31__testmultiplegenomes.RAST.CDS.6377 or Lelliottia_amnigena_S31_bc31__testmultiplegenomes.RAST.CDS.6378 or Lelliottia_amnigena_S31_bc31__testmultiplegenomes.RAST.CDS.6351 or Lelliottia_amnigena_S31_bc31__testmultiplegenomes.RAST.CDS.6350 or Lelliottia_amnigena_S31_bc31__testmultiplegenomes.RAST.CDS.6379 or Lelliottia_amnigena_S31_bc31__testmultiplegenomes.RAST.CDS.6352)

123. L proline transport in via proton symport
   H+ [extracellular space] + L-proline [extracellular space] => H+ [cytosol] + L-proline [cytosol]
   Genes: (Lelliottia_amnigena_S31_bc31__testmultiplegenomes.RAST.CDS.1123 or Lelliottia_amnigena_S31_bc31__testmultiplegenomes.RAST.CDS.1600 or Lelliottia_amnigena_S31_bc31__testmultiplegenomes.RAST.CDS.1601 or Lelliottia_amnigena_S31_bc31__testmultiplegenomes.RAST.CDS.1122 or Lelliottia_amnigena_S31_bc31__testmultiplegenomes.RAST.CDS.1599) or Lelliottia_amnigena_S31_bc31__testmultiplegenomes.RAST.CDS.648

124. Na+/Proline-L Symporter
   Sodium [extracellular space] + L-proline [extracellular space] => Sodium [cytosol] + L-proline [cytosol]
   Genes: Lelliottia_amnigena_S31_bc31__testmultiplegenomes.RAST.CDS.5633 or Lelliottia_amnigena_S31_bc31__testmultiplegenomes.RAST.CDS.5634 or Lelliottia_amnigena_S31_bc31__testmultiplegenomes.RAST.CDS.5635

125. Putrescine-ABC transport, EC 3.6.3.31
   ATP [cytosol] + H2O [cytosol] + Putrescine [extracellular space] => ADP [cytosol] + H+ [cytosol] + phosphate [cytosol] + Putrescine [cytosol]
   Genes: (Lelliottia_amnigena_S31_bc31__testmultiplegenomes.RAST.CDS.4685 and (Lelliottia_amnigena_S31_bc31__testmultiplegenomes.RAST.CDS.5934 or Lelliottia_amnigena_S31_bc31__testmultiplegenomes.RAST.CDS.5932 or Lelliottia_amnigena_S31_bc31__testmultiplegenomes.RAST.CDS.5935 or Lelliottia_amnigena_S31_bc31__testmultiplegenomes.RAST.CDS.5933) and (Lelliottia_amnigena_S31_bc31__testmultiplegenomes.RAST.CDS.5930 or Lelliottia_amnigena_S31_bc31__testmultiplegenomes.RAST.CDS.5929 or Lelliottia_amnigena_S31_bc31__testmultiplegenomes.RAST.CDS.5931) and Lelliottia_amnigena_S31_bc31__testmultiplegenomes.RAST.CDS.5928) or Lelliottia_amnigena_S31_bc31__testmultiplegenomes.RAST.CDS.4305 or Lelliottia_amnigena_S31_bc31__testmultiplegenomes.RAST.CDS.4306 or (Lelliottia_amnigena_S31_bc31__testmultiplegenomes.RAST.CDS.5939 or Lelliottia_amnigena_S31_bc31__testmultiplegenomes.RAST.CDS.5938 or Lelliottia_amnigena_S31_bc31__testmultiplegenomes.RAST.CDS.5936 or Lelliottia_amnigena_S31_bc31__testmultiplegenomes.RAST.CDS.5937) or (Lelliottia_amnigena_S31_bc31__testmultiplegenomes.RAST.CDS.4301 or Lelliottia_amnigena_S31_bc31__testmultiplegenomes.RAST.CDS.4300 or Lelliottia_amnigena_S31_bc31__testmultiplegenomes.RAST.CDS.4302) or (Lelliottia_amnigena_S31_bc31__testmultiplegenomes.RAST.CDS.4303 or Lelliottia_amnigena_S31_bc31__testmultiplegenomes.RAST.CDS.4304)

126. putrescine transport in via proton symport
   H+ [extracellular space] + Putrescine [extracellular space] => H+ [cytosol] + Putrescine [cytosol]
   Genes: Lelliottia_amnigena_S31_bc31__testmultiplegenomes.RAST.CDS.7422 or (Lelliottia_amnigena_S31_bc31__testmultiplegenomes.RAST.CDS.74 or Lelliottia_amnigena_S31_bc31__testmultiplegenomes.RAST.CDS.77 or Lelliottia_amnigena_S31_bc31__testmultiplegenomes.RAST.CDS.76 or Lelliottia_amnigena_S31_bc31__testmultiplegenomes.RAST.CDS.75)

127. D-ribose transport via ABC system, EC 3.6.3.17
   ATP [cytosol] + H2O [cytosol] + D-ribose [extracellular space] => ADP [cytosol] + H+ [cytosol] + phosphate [cytosol] + D-ribose [cytosol]
   Genes: (Lelliottia_amnigena_S31_bc31__testmultiplegenomes.RAST.CDS.2226 or Lelliottia_amnigena_S31_bc31__testmultiplegenomes.RAST.CDS.2229 or Lelliottia_amnigena_S31_bc31__testmultiplegenomes.RAST.CDS.2228 or Lelliottia_amnigena_S31_bc31__testmultiplegenomes.RAST.CDS.2227) or (Lelliottia_amnigena_S31_bc31__testmultiplegenomes.RAST.CDS.2230 or Lelliottia_amnigena_S31_bc31__testmultiplegenomes.RAST.CDS.2231) or (Lelliottia_amnigena_S31_bc31__testmultiplegenomes.RAST.CDS.2220 or Lelliottia_amnigena_S31_bc31__testmultiplegenomes.RAST.CDS.2221) or (Lelliottia_amnigena_S31_bc31__testmultiplegenomes.RAST.CDS.2222 or Lelliottia_amnigena_S31_bc31__testmultiplegenomes.RAST.CDS.2225 or Lelliottia_amnigena_S31_bc31__testmultiplegenomes.RAST.CDS.2223 or Lelliottia_amnigena_S31_bc31__testmultiplegenomes.RAST.CDS.2224)

128. L-rhamnose transport via proton symport
   H+ [extracellular space] + L-Rhamnose [extracellular space] <=> H+ [cytosol] + L-Rhamnose [cytosol]
   Genes: Lelliottia_amnigena_S31_bc31__testmultiplegenomes.RAST.CDS.2339

129. salicin transport via PEP:Pyr PTS
   Phosphoenolpyruvate [cytosol] + Salicin [extracellular space] => Pyruvate [cytosol] + Salicin 6-phosphate [cytosol]
   Genes: (Lelliottia_amnigena_S31_bc31__testmultiplegenomes.RAST.CDS.6831 or Lelliottia_amnigena_S31_bc31__testmultiplegenomes.RAST.CDS.6832 or Lelliottia_amnigena_S31_bc31__testmultiplegenomes.RAST.CDS.6833 or Lelliottia_amnigena_S31_bc31__testmultiplegenomes.RAST.CDS.6834) or Lelliottia_amnigena_S31_bc31__testmultiplegenomes.RAST.CDS.3762 or Lelliottia_amnigena_S31_bc31__testmultiplegenomes.RAST.CDS.3762

130. D sorbitol transport via PEPPyr PTS
   Phosphoenolpyruvate [cytosol] + D-glucitol [extracellular space] => Pyruvate [cytosol] + D-Sorbitol 6-phosphate [cytosol]
   Genes: Lelliottia_amnigena_S31_bc31__testmultiplegenomes.RAST.CDS.6833 or Lelliottia_amnigena_S31_bc31__testmultiplegenomes.RAST.CDS.6834 or Lelliottia_amnigena_S31_bc31__testmultiplegenomes.RAST.CDS.6831 or Lelliottia_amnigena_S31_bc31__testmultiplegenomes.RAST.CDS.6832

131. L-serine reversible transport via proton symport
   H+ [extracellular space] + L-serine [extracellular space] <=> H+ [cytosol] + L-serine [cytosol]
   Genes: Lelliottia_amnigena_S31_bc31__testmultiplegenomes.RAST.CDS.1470 or (Lelliottia_amnigena_S31_bc31__testmultiplegenomes.RAST.CDS.3671 or Lelliottia_amnigena_S31_bc31__testmultiplegenomes.RAST.CDS.3672)

132. Siroheme transport via ABC system
   ATP [cytosol] + H2O [cytosol] + Siroheme [extracellular space] => ADP [cytosol] + H+ [cytosol] + phosphate [cytosol] + Siroheme [cytosol]

133. shikimate transport in via proton symport
   H+ [extracellular space] + Shikimate [extracellular space] <=> H+ [cytosol] + Shikimate [cytosol]
   Genes: Lelliottia_amnigena_S31_bc31__testmultiplegenomes.RAST.CDS.7439 or Lelliottia_amnigena_S31_bc31__testmultiplegenomes.RAST.CDS.7440 or Lelliottia_amnigena_S31_bc31__testmultiplegenomes.RAST.CDS.7441

134. sulfate transport in via proton symport
   H+ [extracellular space] + sulfate [extracellular space] <=> H+ [cytosol] + sulfate [cytosol]
   Genes: Lelliottia_amnigena_S31_bc31__testmultiplegenomes.RAST.CDS.7076 or Lelliottia_amnigena_S31_bc31__testmultiplegenomes.RAST.CDS.7077

135. stachyose transport via ABC system (import)
   ATP [cytosol] + H2O [cytosol] + Stachyose [extracellular space] => ADP [cytosol] + H+ [cytosol] + phosphate [cytosol] + Stachyose [cytosol]

136. sucrose transport via PEP:Pyr PTS
   Phosphoenolpyruvate [cytosol] + Sucrose [extracellular space] => Pyruvate [cytosol] + Sucrose 6-phosphate [cytosol]
   Genes: Lelliottia_amnigena_S31_bc31__testmultiplegenomes.RAST.CDS.4987 or Lelliottia_amnigena_S31_bc31__testmultiplegenomes.RAST.CDS.4987 or (Lelliottia_amnigena_S31_bc31__testmultiplegenomes.RAST.CDS.6832 or Lelliottia_amnigena_S31_bc31__testmultiplegenomes.RAST.CDS.6831 or Lelliottia_amnigena_S31_bc31__testmultiplegenomes.RAST.CDS.6833 or Lelliottia_amnigena_S31_bc31__testmultiplegenomes.RAST.CDS.6834)

137. sulfoacetate transport via ABC system
   ATP [cytosol] + H2O [cytosol] + sulfoacetate [extracellular space] => ADP [cytosol] + H+ [cytosol] + phosphate [cytosol] + sulfoacetate [cytosol]
   Genes: Lelliottia_amnigena_S31_bc31__testmultiplegenomes.RAST.CDS.5750 or (Lelliottia_amnigena_S31_bc31__testmultiplegenomes.RAST.CDS.5753 or Lelliottia_amnigena_S31_bc31__testmultiplegenomes.RAST.CDS.5754)

138. sulfate transport via ABC system, EC 3.6.3.25
   ATP [cytosol] + H2O [cytosol] + sulfate [extracellular space] => ADP [cytosol] + H+ [cytosol] + phosphate [cytosol] + sulfate [cytosol]
   Genes: (Lelliottia_amnigena_S31_bc31__testmultiplegenomes.RAST.CDS.6824 and (Lelliottia_amnigena_S31_bc31__testmultiplegenomes.RAST.CDS.6818 or Lelliottia_amnigena_S31_bc31__testmultiplegenomes.RAST.CDS.6819 or Lelliottia_amnigena_S31_bc31__testmultiplegenomes.RAST.CDS.6820) and (Lelliottia_amnigena_S31_bc31__testmultiplegenomes.RAST.CDS.6823 or Lelliottia_amnigena_S31_bc31__testmultiplegenomes.RAST.CDS.6822) and Lelliottia_amnigena_S31_bc31__testmultiplegenomes.RAST.CDS.6821) or Lelliottia_amnigena_S31_bc31__testmultiplegenomes.RAST.CDS.6840

139. Thymidine Transport in via Proton Symport Reversible
   H+ [extracellular space] + Thymidine [extracellular space] <=> H+ [cytosol] + Thymidine [cytosol]
   Genes: Lelliottia_amnigena_S31_bc31__testmultiplegenomes.RAST.CDS.3471

140. thiamine transport via ABC system
   ATP [cytosol] + H2O [cytosol] + Thiamin [extracellular space] => ADP [cytosol] + H+ [cytosol] + phosphate [cytosol] + Thiamin [cytosol]
   Genes: (Lelliottia_amnigena_S31_bc31__testmultiplegenomes.RAST.CDS.1013 or Lelliottia_amnigena_S31_bc31__testmultiplegenomes.RAST.CDS.1012) and Lelliottia_amnigena_S31_bc31__testmultiplegenomes.RAST.CDS.1011 and (Lelliottia_amnigena_S31_bc31__testmultiplegenomes.RAST.CDS.1016 or Lelliottia_amnigena_S31_bc31__testmultiplegenomes.RAST.CDS.1015 or Lelliottia_amnigena_S31_bc31__testmultiplegenomes.RAST.CDS.1014)

141. L-threonine reversible transport via proton symport
   H+ [extracellular space] + L-threonine [extracellular space] <=> H+ [cytosol] + L-threonine [cytosol]
   Genes: Lelliottia_amnigena_S31_bc31__testmultiplegenomes.RAST.CDS.3179

142. thymine transport in via proton symport
   H+ [extracellular space] + Thymine [extracellular space] => H+ [cytosol] + Thymine [cytosol]
   Genes: Lelliottia_amnigena_S31_bc31__testmultiplegenomes.RAST.CDS.5654 or Lelliottia_amnigena_S31_bc31__testmultiplegenomes.RAST.CDS.5655

143. trehalose transport via PEP:Pyr PTS, EC 2.7.1.69
   Phosphoenolpyruvate [cytosol] + Trehalose [extracellular space] => Pyruvate [cytosol] + alpha,alpha-Trehalose 6-phosphate [cytosol]
   Genes: Lelliottia_amnigena_S31_bc31__testmultiplegenomes.RAST.CDS.1379 or Lelliottia_amnigena_S31_bc31__testmultiplegenomes.RAST.CDS.1379 or (Lelliottia_amnigena_S31_bc31__testmultiplegenomes.RAST.CDS.6832 or Lelliottia_amnigena_S31_bc31__testmultiplegenomes.RAST.CDS.6831 or Lelliottia_amnigena_S31_bc31__testmultiplegenomes.RAST.CDS.6833 or Lelliottia_amnigena_S31_bc31__testmultiplegenomes.RAST.CDS.6834)

144. L-tryptophan reversible transport via proton symport
   H+ [extracellular space] + L-tryptophan [extracellular space] <=> H+ [cytosol] + L-tryptophan [cytosol]
   Genes: (Lelliottia_amnigena_S31_bc31__testmultiplegenomes.RAST.CDS.3115 or Lelliottia_amnigena_S31_bc31__testmultiplegenomes.RAST.CDS.3114) or (Lelliottia_amnigena_S31_bc31__testmultiplegenomes.RAST.CDS.938 or Lelliottia_amnigena_S31_bc31__testmultiplegenomes.RAST.CDS.939)

145. thiosulfate transport via ABC system, EC 3.6.3.25
   ATP [cytosol] + H2O [cytosol] + thiosulfate(2-) [extracellular space] => ADP [cytosol] + H+ [cytosol] + phosphate [cytosol] + thiosulfate(2-) [cytosol]
   Genes: Lelliottia_amnigena_S31_bc31__testmultiplegenomes.RAST.CDS.6824 or (Lelliottia_amnigena_S31_bc31__testmultiplegenomes.RAST.CDS.6820 or Lelliottia_amnigena_S31_bc31__testmultiplegenomes.RAST.CDS.6818 or Lelliottia_amnigena_S31_bc31__testmultiplegenomes.RAST.CDS.6819)

146. Tetradecanoate transport via proton symport
   H+ [extracellular space] + tetradecanoate (n-C14:0) [extracellular space] => H+ [cytosol] + tetradecanoate (n-C14:0) [cytosol]
   Genes: Lelliottia_amnigena_S31_bc31__testmultiplegenomes.RAST.CDS.4978 or Lelliottia_amnigena_S31_bc31__testmultiplegenomes.RAST.CDS.6905 or Lelliottia_amnigena_S31_bc31__testmultiplegenomes.RAST.CDS.4976 or Lelliottia_amnigena_S31_bc31__testmultiplegenomes.RAST.CDS.6904

147. L-tyrosine reversible transport via proton symport
   H+ [extracellular space] + L-tyrosine [extracellular space] <=> H+ [cytosol] + L-tyrosine [cytosol]
   Genes: (Lelliottia_amnigena_S31_bc31__testmultiplegenomes.RAST.CDS.939 or Lelliottia_amnigena_S31_bc31__testmultiplegenomes.RAST.CDS.938) or Lelliottia_amnigena_S31_bc31__testmultiplegenomes.RAST.CDS.7683

148. uracil transport in via proton symport
   H+ [extracellular space] + uracil [extracellular space] => H+ [cytosol] + uracil [cytosol]
   Genes: (Lelliottia_amnigena_S31_bc31__testmultiplegenomes.RAST.CDS.5655 or Lelliottia_amnigena_S31_bc31__testmultiplegenomes.RAST.CDS.5654) or (Lelliottia_amnigena_S31_bc31__testmultiplegenomes.RAST.CDS.6758 or Lelliottia_amnigena_S31_bc31__testmultiplegenomes.RAST.CDS.6757) or (Lelliottia_amnigena_S31_bc31__testmultiplegenomes.RAST.CDS.6758 or Lelliottia_amnigena_S31_bc31__testmultiplegenomes.RAST.CDS.6757)

149. Uridine Transport in via Proton Symport Reversible
   H+ [extracellular space] + Uridine [extracellular space] <=> H+ [cytosol] + Uridine [cytosol]
   Genes: Lelliottia_amnigena_S31_bc31__testmultiplegenomes.RAST.CDS.3471

150. L-valine transport via ABC system
   ATP [cytosol] + H2O [cytosol] + L-valine [extracellular space] => ADP [cytosol] + H+ [cytosol] + phosphate [cytosol] + L-valine [cytosol]
   Genes: (Lelliottia_amnigena_S31_bc31__testmultiplegenomes.RAST.CDS.2705 or Lelliottia_amnigena_S31_bc31__testmultiplegenomes.RAST.CDS.2706) or Lelliottia_amnigena_S31_bc31__testmultiplegenomes.RAST.CDS.2707 or Lelliottia_amnigena_S31_bc31__testmultiplegenomes.RAST.CDS.2698 or Lelliottia_amnigena_S31_bc31__testmultiplegenomes.RAST.CDS.2704 or (Lelliottia_amnigena_S31_bc31__testmultiplegenomes.RAST.CDS.4950 or Lelliottia_amnigena_S31_bc31__testmultiplegenomes.RAST.CDS.4949 or Lelliottia_amnigena_S31_bc31__testmultiplegenomes.RAST.CDS.4933) or Lelliottia_amnigena_S31_bc31__testmultiplegenomes.RAST.CDS.2708

151. xanthine transport in via proton symport
   H+ [extracellular space] + Xanthine [extracellular space] => H+ [cytosol] + Xanthine [cytosol]
   Genes: (Lelliottia_amnigena_S31_bc31__testmultiplegenomes.RAST.CDS.2018 or Lelliottia_amnigena_S31_bc31__testmultiplegenomes.RAST.CDS.2019) or (Lelliottia_amnigena_S31_bc31__testmultiplegenomes.RAST.CDS.2018 or Lelliottia_amnigena_S31_bc31__testmultiplegenomes.RAST.CDS.2019)

152. D-xylose transport via ABC system
   ATP [cytosol] + H2O [cytosol] + aldehydo-D-xylose [extracellular space] => ADP [cytosol] + H+ [cytosol] + phosphate [cytosol] + aldehydo-D-xylose [cytosol]
   Genes: (Lelliottia_amnigena_S31_bc31__testmultiplegenomes.RAST.CDS.1846 or Lelliottia_amnigena_S31_bc31__testmultiplegenomes.RAST.CDS.1845) or Lelliottia_amnigena_S31_bc31__testmultiplegenomes.RAST.CDS.1847 or (Lelliottia_amnigena_S31_bc31__testmultiplegenomes.RAST.CDS.1848 or Lelliottia_amnigena_S31_bc31__testmultiplegenomes.RAST.CDS.1849)

153. D-Xylose Reversible Transport
   aldehydo-D-xylose [extracellular space] <=> aldehydo-D-xylose [cytosol]
   Genes: Lelliottia_amnigena_S31_bc31__testmultiplegenomes.RAST.CDS.6743 or Lelliottia_amnigena_S31_bc31__testmultiplegenomes.RAST.CDS.6742

154. zinc transport via ABC system, EC 3.6.3.5
   ATP [cytosol] + H2O [cytosol] + Zinc [extracellular space] => ADP [cytosol] + H+ [cytosol] + phosphate [cytosol] + Zinc [cytosol]
   Genes: (Lelliottia_amnigena_S31_bc31__testmultiplegenomes.RAST.CDS.3779 or Lelliottia_amnigena_S31_bc31__testmultiplegenomes.RAST.CDS.3778 or Lelliottia_amnigena_S31_bc31__testmultiplegenomes.RAST.CDS.7775) or (Lelliottia_amnigena_S31_bc31__testmultiplegenomes.RAST.CDS.7773 or Lelliottia_amnigena_S31_bc31__testmultiplegenomes.RAST.CDS.3776 or Lelliottia_amnigena_S31_bc31__testmultiplegenomes.RAST.CDS.3777) or (Lelliottia_amnigena_S31_bc31__testmultiplegenomes.RAST.CDS.3775 or Lelliottia_amnigena_S31_bc31__testmultiplegenomes.RAST.CDS.3774 or Lelliottia_amnigena_S31_bc31__testmultiplegenomes.RAST.CDS.7774)

155. Active Transport
   Sodium [extracellular space] + (R)-Pantothenate [extracellular space] <=> Sodium [cytosol] + (R)-Pantothenate [cytosol]
   Genes: Lelliottia_amnigena_S31_bc31__testmultiplegenomes.RAST.CDS.2951 or Lelliottia_amnigena_S31_bc31__testmultiplegenomes.RAST.CDS.2952

156. Major Facilitator (Mfs) Tcdb:2.A.18.6.3
   L-glutamate [extracellular space] + Sodium [extracellular space] => L-glutamate [cytosol] + Sodium [cytosol]
   Genes: Lelliottia_amnigena_S31_bc31__testmultiplegenomes.RAST.CDS.2632

157. Citrate transport via succinate antiport
   Citrate [extracellular space] + Succinate [cytosol] <=> Citrate [cytosol] + Succinate [extracellular space]
   Genes: Lelliottia_amnigena_S31_bc31__testmultiplegenomes.RAST.CDS.7575 or Lelliottia_amnigena_S31_bc31__testmultiplegenomes.RAST.CDS.7576

158. Succintate transport via proton symport (3 H)
   3 H+ [extracellular space] + Succinate [extracellular space] => 3 H+ [cytosol] + Succinate [cytosol]
   Genes: (Lelliottia_amnigena_S31_bc31__testmultiplegenomes.RAST.CDS.7700 or Lelliottia_amnigena_S31_bc31__testmultiplegenomes.RAST.CDS.7699 or Lelliottia_amnigena_S31_bc31__testmultiplegenomes.RAST.CDS.7701 or Lelliottia_amnigena_S31_bc31__testmultiplegenomes.RAST.CDS.7702) or (Lelliottia_amnigena_S31_bc31__testmultiplegenomes.RAST.CDS.1576 or Lelliottia_amnigena_S31_bc31__testmultiplegenomes.RAST.CDS.1578 or Lelliottia_amnigena_S31_bc31__testmultiplegenomes.RAST.CDS.1577)

159. succinate transport via proton symport
   H+ [extracellular space] + Succinate [extracellular space] <=> H+ [cytosol] + Succinate [cytosol]

160. cobalt transport in/out via permease (no H+)
   Co2+ [cytosol] <=> Co2+ [extracellular space]
   Genes: Lelliottia_amnigena_S31_bc31__testmultiplegenomes.RAST.CDS.2500

161. Cobalt transport via ABC system
   ATP [cytosol] + Co2+ [extracellular space] + H2O [cytosol] => ADP [cytosol] + Co2+ [cytosol] + H+ [cytosol] + phosphate [cytosol]
   Genes: Lelliottia_amnigena_S31_bc31__testmultiplegenomes.RAST.CDS.3732 or Lelliottia_amnigena_S31_bc31__testmultiplegenomes.RAST.CDS.3731 or (Lelliottia_amnigena_S31_bc31__testmultiplegenomes.RAST.CDS.3733 or Lelliottia_amnigena_S31_bc31__testmultiplegenomes.RAST.CDS.3734)

162. Copper transport via ABC system, EC 3.6.3.4
   ATP [cytosol] + Cu2+ [extracellular space] + H2O [cytosol] => ADP [cytosol] + Cu2+ [cytosol] + H+ [cytosol] + phosphate [cytosol]
   Genes: Lelliottia_amnigena_S31_bc31__testmultiplegenomes.RAST.CDS.5500 or Lelliottia_amnigena_S31_bc31__testmultiplegenomes.RAST.CDS.445 or Lelliottia_amnigena_S31_bc31__testmultiplegenomes.RAST.CDS.2682 or Lelliottia_amnigena_S31_bc31__testmultiplegenomes.RAST.CDS.2683 or Lelliottia_amnigena_S31_bc31__testmultiplegenomes.RAST.CDS.444 or Lelliottia_amnigena_S31_bc31__testmultiplegenomes.RAST.CDS.446 or Lelliottia_amnigena_S31_bc31__testmultiplegenomes.RAST.CDS.448 or Lelliottia_amnigena_S31_bc31__testmultiplegenomes.RAST.CDS.438 or Lelliottia_amnigena_S31_bc31__testmultiplegenomes.RAST.CDS.440 or Lelliottia_amnigena_S31_bc31__testmultiplegenomes.RAST.CDS.5496 or Lelliottia_amnigena_S31_bc31__testmultiplegenomes.RAST.CDS.439 or Lelliottia_amnigena_S31_bc31__testmultiplegenomes.RAST.CDS.5504 or Lelliottia_amnigena_S31_bc31__testmultiplegenomes.RAST.CDS.5501 or Lelliottia_amnigena_S31_bc31__testmultiplegenomes.RAST.CDS.5502 or Lelliottia_amnigena_S31_bc31__testmultiplegenomes.RAST.CDS.441 or Lelliottia_amnigena_S31_bc31__testmultiplegenomes.RAST.CDS.2684 or Lelliottia_amnigena_S31_bc31__testmultiplegenomes.RAST.CDS.5498 or Lelliottia_amnigena_S31_bc31__testmultiplegenomes.RAST.CDS.447 or Lelliottia_amnigena_S31_bc31__testmultiplegenomes.RAST.CDS.5499 or Lelliottia_amnigena_S31_bc31__testmultiplegenomes.RAST.CDS.437

163. Copper export via ATPase, EC 3.6.3, 3.6.3.4
   ATP [cytosol] + Cu2+ [cytosol] + H2O [cytosol] => ADP [cytosol] + Cu2+ [extracellular space] + H+ [cytosol] + phosphate [cytosol]
   Genes: Lelliottia_amnigena_S31_bc31__testmultiplegenomes.RAST.CDS.445 or Lelliottia_amnigena_S31_bc31__testmultiplegenomes.RAST.CDS.2682 or Lelliottia_amnigena_S31_bc31__testmultiplegenomes.RAST.CDS.5500 or Lelliottia_amnigena_S31_bc31__testmultiplegenomes.RAST.CDS.444 or Lelliottia_amnigena_S31_bc31__testmultiplegenomes.RAST.CDS.2683 or Lelliottia_amnigena_S31_bc31__testmultiplegenomes.RAST.CDS.448 or Lelliottia_amnigena_S31_bc31__testmultiplegenomes.RAST.CDS.446 or Lelliottia_amnigena_S31_bc31__testmultiplegenomes.RAST.CDS.439 or Lelliottia_amnigena_S31_bc31__testmultiplegenomes.RAST.CDS.5504 or Lelliottia_amnigena_S31_bc31__testmultiplegenomes.RAST.CDS.440 or Lelliottia_amnigena_S31_bc31__testmultiplegenomes.RAST.CDS.5496 or Lelliottia_amnigena_S31_bc31__testmultiplegenomes.RAST.CDS.438 or Lelliottia_amnigena_S31_bc31__testmultiplegenomes.RAST.CDS.441 or Lelliottia_amnigena_S31_bc31__testmultiplegenomes.RAST.CDS.5501 or Lelliottia_amnigena_S31_bc31__testmultiplegenomes.RAST.CDS.5502 or Lelliottia_amnigena_S31_bc31__testmultiplegenomes.RAST.CDS.2684 or Lelliottia_amnigena_S31_bc31__testmultiplegenomes.RAST.CDS.5498 or Lelliottia_amnigena_S31_bc31__testmultiplegenomes.RAST.CDS.437 or Lelliottia_amnigena_S31_bc31__testmultiplegenomes.RAST.CDS.5499 or Lelliottia_amnigena_S31_bc31__testmultiplegenomes.RAST.CDS.447

164. Transport of Ferrous Iron into Blood
   Fe3+ [cytosol] => Fe3+ [extracellular space]

165. iron (III) transport via ABC system, EC 3.6.3.30
   ATP [cytosol] + Fe3+ [extracellular space] + H2O [cytosol] => ADP [cytosol] + Fe3+ [cytosol] + H+ [cytosol] + phosphate [cytosol]

166. iron III transport
   Fe3+ [extracellular space] => Fe3+ [cytosol]
   Genes: (Lelliottia_amnigena_S31_bc31__testmultiplegenomes.RAST.CDS.5621 or Lelliottia_amnigena_S31_bc31__testmultiplegenomes.RAST.CDS.5620 or Lelliottia_amnigena_S31_bc31__testmultiplegenomes.RAST.CDS.5618 or Lelliottia_amnigena_S31_bc31__testmultiplegenomes.RAST.CDS.5619) and (Lelliottia_amnigena_S31_bc31__testmultiplegenomes.RAST.CDS.5623 or Lelliottia_amnigena_S31_bc31__testmultiplegenomes.RAST.CDS.5624 or Lelliottia_amnigena_S31_bc31__testmultiplegenomes.RAST.CDS.5625 or Lelliottia_amnigena_S31_bc31__testmultiplegenomes.RAST.CDS.5622)

167. L-isoleucine transport via ABC system
   ATP [cytosol] + H2O [cytosol] + L-isoleucine [extracellular space] => ADP [cytosol] + H+ [cytosol] + L-isoleucine [cytosol] + phosphate [cytosol]
   Genes: (Lelliottia_amnigena_S31_bc31__testmultiplegenomes.RAST.CDS.2706 or Lelliottia_amnigena_S31_bc31__testmultiplegenomes.RAST.CDS.2705) or Lelliottia_amnigena_S31_bc31__testmultiplegenomes.RAST.CDS.2707 or Lelliottia_amnigena_S31_bc31__testmultiplegenomes.RAST.CDS.2698 or Lelliottia_amnigena_S31_bc31__testmultiplegenomes.RAST.CDS.2704 or (Lelliottia_amnigena_S31_bc31__testmultiplegenomes.RAST.CDS.4950 or Lelliottia_amnigena_S31_bc31__testmultiplegenomes.RAST.CDS.4933 or Lelliottia_amnigena_S31_bc31__testmultiplegenomes.RAST.CDS.4949) or Lelliottia_amnigena_S31_bc31__testmultiplegenomes.RAST.CDS.2708

168. L-isoleucine transport out via proton antiport (cytoplasm to extracellular)
   H+ [extracellular space] + L-isoleucine [cytosol] => H+ [cytosol] + L-isoleucine [extracellular space]
   Genes: Lelliottia_amnigena_S31_bc31__testmultiplegenomes.RAST.CDS.1568

169. L isoleucine transport in via proton symport
   H+ [extracellular space] + L-isoleucine [extracellular space] => H+ [cytosol] + L-isoleucine [cytosol]

170. Potassium ABC transporter, EC 3.6.3.10, 3.6.3.12
   ATP [cytosol] + H2O [cytosol] + potassium [extracellular space] => ADP [cytosol] + H+ [cytosol] + potassium [cytosol] + phosphate [cytosol]
   Genes: (Lelliottia_amnigena_S31_bc31__testmultiplegenomes.RAST.CDS.63 or Lelliottia_amnigena_S31_bc31__testmultiplegenomes.RAST.CDS.62) or Lelliottia_amnigena_S31_bc31__testmultiplegenomes.RAST.CDS.64 or (Lelliottia_amnigena_S31_bc31__testmultiplegenomes.RAST.CDS.61 or Lelliottia_amnigena_S31_bc31__testmultiplegenomes.RAST.CDS.60)

171. potassium transport via uniport reversible (facilitated diffusion)
   potassium [extracellular space] <=> potassium [cytosol]

172. potassium proton antiporter irreversible
   H+ [extracellular space] + potassium [cytosol] => H+ [cytosol] + potassium [extracellular space]
   Genes: Lelliottia_amnigena_S31_bc31__testmultiplegenomes.RAST.CDS.2852 or (Lelliottia_amnigena_S31_bc31__testmultiplegenomes.RAST.CDS.1067 or Lelliottia_amnigena_S31_bc31__testmultiplegenomes.RAST.CDS.1066)

173. potassium irreversible transport  via proton symport
   H+ [extracellular space] + potassium [extracellular space] => H+ [cytosol] + potassium [cytosol]
   Genes: Lelliottia_amnigena_S31_bc31__testmultiplegenomes.RAST.CDS.2909 or (Lelliottia_amnigena_S31_bc31__testmultiplegenomes.RAST.CDS.2218 or Lelliottia_amnigena_S31_bc31__testmultiplegenomes.RAST.CDS.2219 or Lelliottia_amnigena_S31_bc31__testmultiplegenomes.RAST.CDS.2217) or (Lelliottia_amnigena_S31_bc31__testmultiplegenomes.RAST.CDS.2555 or Lelliottia_amnigena_S31_bc31__testmultiplegenomes.RAST.CDS.2557 or Lelliottia_amnigena_S31_bc31__testmultiplegenomes.RAST.CDS.2556)

174. L-lysine transport via ABC system, EC 3.6.3.21
   ATP [cytosol] + H2O [cytosol] + L-lysine [extracellular space] => ADP [cytosol] + H+ [cytosol] + L-lysine [cytosol] + phosphate [cytosol]
   Genes: (Lelliottia_amnigena_S31_bc31__testmultiplegenomes.RAST.CDS.6951 or Lelliottia_amnigena_S31_bc31__testmultiplegenomes.RAST.CDS.6952) or (Lelliottia_amnigena_S31_bc31__testmultiplegenomes.RAST.CDS.6955 or Lelliottia_amnigena_S31_bc31__testmultiplegenomes.RAST.CDS.6954) or Lelliottia_amnigena_S31_bc31__testmultiplegenomes.RAST.CDS.6953 or (Lelliottia_amnigena_S31_bc31__testmultiplegenomes.RAST.CDS.6958 or Lelliottia_amnigena_S31_bc31__testmultiplegenomes.RAST.CDS.6957 or Lelliottia_amnigena_S31_bc31__testmultiplegenomes.RAST.CDS.6959) or Lelliottia_amnigena_S31_bc31__testmultiplegenomes.RAST.CDS.6956

175. L-lysine reversible transport via proton symport
   H+ [extracellular space] + L-lysine [extracellular space] <=> H+ [cytosol] + L-lysine [cytosol]
   Genes: Lelliottia_amnigena_S31_bc31__testmultiplegenomes.RAST.CDS.7146 or Lelliottia_amnigena_S31_bc31__testmultiplegenomes.RAST.CDS.7147 or Lelliottia_amnigena_S31_bc31__testmultiplegenomes.RAST.CDS.7148

176. L-lysine transport out via proton antiport (cytoplasm to extracellular)
   H+ [extracellular space] + L-lysine [cytosol] => H+ [cytosol] + L-lysine [extracellular space]
   Genes: Lelliottia_amnigena_S31_bc31__testmultiplegenomes.RAST.CDS.1585 or Lelliottia_amnigena_S31_bc31__testmultiplegenomes.RAST.CDS.1584

177. L-methionine transport via ABC system
   ATP [cytosol] + H2O [cytosol] + L-methionine [extracellular space] => ADP [cytosol] + H+ [cytosol] + L-methionine [cytosol] + phosphate [cytosol]
   Genes: ((Lelliottia_amnigena_S31_bc31__testmultiplegenomes.RAST.CDS.807 or Lelliottia_amnigena_S31_bc31__testmultiplegenomes.RAST.CDS.409 or Lelliottia_amnigena_S31_bc31__testmultiplegenomes.RAST.CDS.3959 or Lelliottia_amnigena_S31_bc31__testmultiplegenomes.RAST.CDS.3960 or Lelliottia_amnigena_S31_bc31__testmultiplegenomes.RAST.CDS.408) and (Lelliottia_amnigena_S31_bc31__testmultiplegenomes.RAST.CDS.3956 or Lelliottia_amnigena_S31_bc31__testmultiplegenomes.RAST.CDS.808 or Lelliottia_amnigena_S31_bc31__testmultiplegenomes.RAST.CDS.3957 or Lelliottia_amnigena_S31_bc31__testmultiplegenomes.RAST.CDS.3958 or Lelliottia_amnigena_S31_bc31__testmultiplegenomes.RAST.CDS.413 or Lelliottia_amnigena_S31_bc31__testmultiplegenomes.RAST.CDS.412)) or (Lelliottia_amnigena_S31_bc31__testmultiplegenomes.RAST.CDS.411 or Lelliottia_amnigena_S31_bc31__testmultiplegenomes.RAST.CDS.410 or Lelliottia_amnigena_S31_bc31__testmultiplegenomes.RAST.CDS.3961 or Lelliottia_amnigena_S31_bc31__testmultiplegenomes.RAST.CDS.805 or Lelliottia_amnigena_S31_bc31__testmultiplegenomes.RAST.CDS.806 or Lelliottia_amnigena_S31_bc31__testmultiplegenomes.RAST.CDS.3962)

178. L-methionine transport out via proton antiport
   H+ [extracellular space] + L-methionine [cytosol] <=> H+ [cytosol] + L-methionine [extracellular space]
   Genes: Lelliottia_amnigena_S31_bc31__testmultiplegenomes.RAST.CDS.1568

179. L methionine transport in via proton symport
   H+ [extracellular space] + L-methionine [extracellular space] => H+ [cytosol] + L-methionine [cytosol]

180. magnesium transport via ABC system, EC 3.6.3.2
   ATP [cytosol] + H2O [cytosol] + magnesium [extracellular space] => ADP [cytosol] + H+ [cytosol] + magnesium [cytosol] + phosphate [cytosol]

181. magnesium transport in/out via permease (no H+)
   magnesium [cytosol] <=> magnesium [extracellular space]
   Genes: Lelliottia_amnigena_S31_bc31__testmultiplegenomes.RAST.CDS.2500

182. spermidine transport via ABC system, EC 3.6.3.31
   ATP [cytosol] + H2O [cytosol] + Spermidine [extracellular space] => ADP [cytosol] + H+ [cytosol] + phosphate [cytosol] + Spermidine [cytosol]
   Genes: (Lelliottia_amnigena_S31_bc31__testmultiplegenomes.RAST.CDS.5928 and (Lelliottia_amnigena_S31_bc31__testmultiplegenomes.RAST.CDS.5929 or Lelliottia_amnigena_S31_bc31__testmultiplegenomes.RAST.CDS.5930 or Lelliottia_amnigena_S31_bc31__testmultiplegenomes.RAST.CDS.5931) and Lelliottia_amnigena_S31_bc31__testmultiplegenomes.RAST.CDS.4685 and (Lelliottia_amnigena_S31_bc31__testmultiplegenomes.RAST.CDS.5934 or Lelliottia_amnigena_S31_bc31__testmultiplegenomes.RAST.CDS.5932 or Lelliottia_amnigena_S31_bc31__testmultiplegenomes.RAST.CDS.5935 or Lelliottia_amnigena_S31_bc31__testmultiplegenomes.RAST.CDS.5933)) or Lelliottia_amnigena_S31_bc31__testmultiplegenomes.RAST.CDS.4305 or Lelliottia_amnigena_S31_bc31__testmultiplegenomes.RAST.CDS.4306 or (Lelliottia_amnigena_S31_bc31__testmultiplegenomes.RAST.CDS.4301 or Lelliottia_amnigena_S31_bc31__testmultiplegenomes.RAST.CDS.4300 or Lelliottia_amnigena_S31_bc31__testmultiplegenomes.RAST.CDS.4302) or (Lelliottia_amnigena_S31_bc31__testmultiplegenomes.RAST.CDS.4304 or Lelliottia_amnigena_S31_bc31__testmultiplegenomes.RAST.CDS.4303)

183. spermidine transport out via proton antiport
   H+ [extracellular space] + Spermidine [cytosol] => H+ [cytosol] + Spermidine [extracellular space]
   Genes: Lelliottia_amnigena_S31_bc31__testmultiplegenomes.RAST.CDS.5227 or Lelliottia_amnigena_S31_bc31__testmultiplegenomes.RAST.CDS.5226

Subsystem: Transport, extracellular